Carbohydrate-active enzymes of one genome, by CAZy family (locus or protein name [GenBank protein]).
Glycoside Hydrolases (GH) in 51 proteins; GlycosylTransferases (GT) in 49 proteins; Polysaccharide Lyases (PL) in 1 proteins; Carbohydrate Esterases (CE) in 4 proteins; Carbohydrate-Binding Modules (CBM) in 7 proteins

GH1 (1): FY129_15490 [UXT98933.1]
GH2 (2): FY129_11340 [UXT98015.1]; FY129_05960 [UXT97036.1]
GH3 (1): FY129_06795 (NagZ) [UXT97190.1]
GH4 (2): FY129_14670 [UXT98777.1]; FY129_14645 [UXT98772.1]
GH8 (1): FY129_22770 [UXU00276.1]
GH10 (1): FY129_09915 [UXT97754.1]
GH13 (5): FY129_26755 [UXU01102.1]; FY129_19475 (AmyA) [UXT99648.1]; FY129_25140 [UXU00796.1]; FY129_01135 [UXT98559.1]; FY129_09570 [UXT97691.1]
GH16 (2): FY129_21435 [UXU00015.1]; FY129_18775 [UXT99522.1]
GH19 (3): FY129_04585 [UXT96775.1]; FY129_18270 [UXT99432.1]; FY129_02920 [UXT96461.1]
GH20 (1): FY129_11445 [UXT98035.1]
GH23 (4): FY129_23825 [UXU00478.1]; FY129_08665 [UXT97527.1]; FY129_08690 [UXT97532.1]; FY129_03385 [UXT96549.1]
GH25 (2): FY129_08705 [UXT97535.1]; FY129_13725 [UXT98464.1]
GH26 (1): FY129_22745 [UXU00271.1]
GH28 (2): FY129_23615 [UXU00437.1]; FY129_15110 [UXT98861.1]
GH31 (1): FY129_22870 [UXU00294.1]
GH32 (1): FY129_02875 [UXT96454.1]
GH33 (1): FY129_19980 [UXT99745.1]
GH51 (1): FY129_23745 [UXU00462.1]
GH88 (1): FY129_19880 [UXT99727.1]
GH102 (1): FY129_12670 [UXT98270.1]
GH103 (4): FY129_10545 [UXT97877.1]; FY129_08710 [UXT97536.1]; FY129_13070 [UXT98343.1]; FY129_20285 [UXT99802.1]
GH105 (2): FY129_15105 [UXT98860.1]; FY129_23620 [UXU00438.1]
GH108 (1): FY129_20995 [UXT99930.1]
GH154 (2): FY129_19860 [UXT99723.1]; FY129_23725 [UXU00458.1]
GHnc (4): FY129_24745 [UXU00731.1]; FY129_10315 [UXT97832.1]; FY129_01025 [UXT96107.1]; FY129_21495 [UXU00027.1]
GT1 (2): FY129_11415 [UXT98029.1]; FY129_11425 [UXT98031.1]
GT2 (14): FY129_18790 [UXT99525.1]; FY129_18785 [UXT99524.1]; FY129_00565 [UXT96024.1]; FY129_09925 [UXT97756.1]; FY129_18760 [UXT99520.1]; FY129_14960 [UXT98832.1]; FY129_22760 (BcsA) [UXU00274.1]; FY129_09920 [UXT97755.1]; FY129_18795 [UXT99526.1]; FY129_09190 [UXT97622.1]; FY129_22735 [UXU00269.1]; FY129_11050 [UXT97967.1]; FY129_19190 [UXT99600.1]; FY129_18750 [UXT99518.1]
GT4 (12): FY129_21500 [UXU00028.1]; FY129_21455 [UXU00019.1]; FY129_11420 [UXT98030.1]; FY129_01440 [UXT96186.1]; FY129_21460 [UXU00020.1]; FY129_04700 [UXT96794.1]; FY129_22940 [UXU00307.1]; FY129_21515 [UXU00030.1]; FY129_11380 [UXT98023.1]; FY129_09580 [UXT97693.1]; FY129_09020 [UXT97593.1]; FY129_21465 [UXU00021.1]
GT5 (1): FY129_18670 (GlgA) [UXT99504.1]
GT19 (1): FY129_05445 (LpxB) [UXT96936.1]
GT21 (1): FY129_07275 [UXT98609.1]
GT25 (1): FY129_08445 [UXT98622.1]
GT26 (1): FY129_09935 [UXT98646.1]
GT28 (1): FY129_08600 (MurG) [UXT97515.1]
GT30 (1): FY129_01635 [UXT96223.1]
GT32 (1): FY129_02385 [UXT96359.1]
GT35 (1): FY129_18655 [UXU00626.1]
GT41 (1): FY129_19195 [UXT99601.1]
GT51 (5): FY129_12065 (MtgA) [UXT98658.1]; FY129_13130 [UXT98354.1]; FY129_20735 (PbpC) [UXT99885.1]; FY129_02820 [UXT96444.1]; FY129_05215 [UXT96891.1]
GT84+GH189+GH94 (1): FY129_12110 [UXT98162.1]
GT119 (1): FY129_08605 (FtsW) [UXT97516.1]
GT121 (1): FY129_00580 [UXT96027.1]
GTnc (3): FY129_01100 (fragment) [UXT96122.1]; FY129_01770 [UXT96247.1]; FY129_18780 [UXT99523.1]
PL33 (1): FY129_19895 [UXT99730.1]
CE4 (2): FY129_10170 [UXT97804.1]; FY129_09730 (PuuE) [UXT97721.1]
CE9 (1): FY129_11500 (NagA) [UXT98046.1]
CE11 (1): FY129_08555 [UXT97508.1]
CBM48+GH13 (2): FY129_18680 (GlgX) [UXT99506.1]; FY129_18660 (GlgB) [UXT99502.1]
CBM50 (3): FY129_20330 [UXT99810.1]; FY129_12805 (LysM) [UXT98296.1]; FY129_03585 [UXT96589.1]
CBM50+CBM50 (1): FY129_06750 [UXT97182.1]
CBM66+CBM66 (1): FY129_15945 [UXT99020.1]

Together, these records describe Agrobacterium tumefaciens But002.